# RNA processing > mRNA silencing > miRNA pathway > DCL1-HYL1 miRNA biogenesis complex > component TOUGH

Organism: Malus domestica
Source: MapMan bin assignment (PLAZA 5.0)

Genes assigned to this bin (2):
- MD06G1209200
- MD14G1219700

Identifier: 16.9.2.1.4
Parent bin: RNA processing > mRNA silencing > miRNA pathway > DCL1-HYL1 miRNA biogenesis complex
